CRISPR-Cas system in Desulfomarina profundi KT2

Genome GCF_019703855.1 (Thermodesulfobacteriota); 10 of 46 orthologous groups present.

- Cas3, CRISPR-Cas type I system-associated endonuclease/helicase Cas3 (COG1203): LO777_RS13800 (WP_228854470.1, 298 aa), LO777_RS13805 (WP_228854471.1, 425 aa)
- Csm3, CRISPR-Cas system type III CSM-effector complex subunit Csm3, RAMP superfamily Cas7 group (COG1337): LO777_RS05865 (WP_228856601.1, 738 aa), LO777_RS05870 (WP_228856602.1, 541 aa)
- Cas2, CRISPR/Cas system-associated endoribonuclease Cas2 (COG1343): LO777_RS05855 (WP_228856599.1, 125 aa), LO777_RS05860 (WP_228856600.1, 95 aa), LO777_RS13760 (WP_228854462.1, 96 aa)
- Cas10, CRISPR/Cas system-associated protein Cas10, large subunit of type III CRISPR-Cas systems, contains HD superfamily nuclease domain (COG1353): LO777_RS05880 (WP_228856604.1, 499 aa)
- Cas4, CRISPR/Cas system-associated exonuclease Cas4, RecB family (COG1468): LO777_RS13770 (WP_228854464.1, 209 aa)
- Cas1, CRISPR-Cas system-associated integrase Cas1 (COG1518): LO777_RS05850 (WP_228856598.1, 358 aa), LO777_RS13765 (WP_228854463.1, 343 aa)
- Cas7, CRISPR-Cas system type I effector complex subunit Cas7,  RAMP superfamily (COG3649): LO777_RS13785 (WP_268907439.1, 343 aa)
- Cas6a, CRISPR/Cas system endoribonuclease Cas6, RAMP superfamily (COG5551): LO777_RS05840 (WP_228856596.1, 331 aa)
- Cas8c, CRISPR-Cas system type I-C effector complex large subunit Cas8c (COG5941): LO777_RS13790 (WP_228854468.1, 572 aa)
- Csx10gr5, CRISPR-Cas system type II-D effector complex subunit Csx10, RAMP superfamily Cas5 group (COG5950): LO777_RS05875 (WP_228856603.1, 625 aa)
Not found in this genome: Csm5 (COG1332), Cmr4 (COG1336), Cmr1 (COG1367), Csm2 (COG1421), Csx1 (COG1517), Csm4 (COG1567), Cas6 (COG1583), Cmr6 (COG1604), Cas5 (COG1688), Cmr3 (COG1769), Cas7 (COG1857), Cas3 (COG2254), Cmr5 (COG3337), Csa3 (COG3415), Cas9 (COG3513), Csm6 (COG4006), Cas4 (COG4343), Cas10d (COG5930), Cas12a (COG5931), Cas3f (COG5932), Cas5f (COG5933), Cas6e (COG5934), Cas6f (COG5935), Cas7f (COG5936), Cas8a4 (COG5937), Cas8b1 (COG5938), Cas8b2 (COG5939), Cas8b3 (COG5940), Cas8e (COG5942), Cas8f (COG5943), Cas8g1 (COG5944), Csb1gr7 (COG5945), Csb5gr5 (COG5946), Csc1gr5 (COG5947), Csc2gr7 (COG5948), Cse2gr11 (COG5949)
